Organism: Cupriavidus plantarum. Proteins placed by automatic annotation (unreviewed entries).

Sub-pathway: FMN from riboflavin (ATP route)
Step 1 of 1: riboflavin kinase (EC 2.7.1.26); FAD synthase (EC 2.7.7.2). Genes: C7419_101224 (A0A316FFD3)
  riboflavin + ATP = FMN + ADP + H(+) [RHEA:14357]
  FMN + ATP + H(+) = FAD + diphosphate [RHEA:17237]

Pathway: FMN biosynthesis (cofactor biosynthesis) in Cupriavidus plantarum.
